Organism: Saccharum spontaneum
Source: MapMan bin assignment (PLAZA 5.0)

Genes assigned to this bin (5):
Sspon.06G0012650-1A, Sspon.06G0012650-2B, Sspon.06G0012650-3D, Sspon.06G0012720-1A, Sspon.06G0012730-1A

MapMan bin: RNA biosynthesis > RNA polymerase III-dependent transcription > TFIIIb transcription factor complex > component BDP1
Identifier: 15.4.3.2
Parent bin: RNA biosynthesis > RNA polymerase III-dependent transcription > TFIIIb transcription factor complex
